Propanoate degradation in Chromatocurvus halotolerans

Class: Organic acid metabolism. Proteins placed by automatic annotation (unreviewed entries).

Member: aconitate hydratase (EC 4.2.1.3); 2-methylisocitrate dehydratase (EC 4.2.1.99). Genes: EV688_107102 (A0A4R2KQ11)
  citrate = D-threo-isocitrate [RHEA:10336]
  (2S,3R)-3-hydroxybutane-1,2,3-tricarboxylate = 2-methyl-cis-aconitate + H2O [RHEA:17941]
